Solute transport > carrier-mediated transport > MFS superfamily > solute transporter (UNE2)
Saccharum spontaneum, MapMan bin assignment (PLAZA 5.0)

Identifier: 24.2.2.17
Parent bin: Solute transport > carrier-mediated transport > MFS superfamily

Genes assigned to this bin (38):
- Sspon.02G0038410-1P
- Sspon.02G0015740-3C
- Sspon.01G0011830-2B
- Sspon.01G0030940-2B
- Sspon.02G0015740-4D
- Sspon.02G0015710-1A
- Sspon.02G0015740-1A
- Sspon.01G0036230-2D
- Sspon.02G0015710-2P
- Sspon.02G0015710-3D
- Sspon.02G0038410-2C
- Sspon.02G0038430-2D
- Sspon.02G0038430-1B
- Sspon.01G0030940-1A
- Sspon.02G0015750-2B
- Sspon.01G0011830-1A
- Sspon.01G0030940-1P
- Sspon.02G0038420-2C
- Sspon.02G0049820-1C
- Sspon.02G0015740-1P
- Sspon.02G0049810-1C
- Sspon.02G0038440-1B
- Sspon.02G0038410-3D
- Sspon.02G0049790-1C
- Sspon.02G0038420-1B
- Sspon.06G0029390-1C
- Sspon.06G0029390-2D
- Sspon.02G0015760-1A
- Sspon.02G0015740-2P
- Sspon.02G0015750-1A
- Sspon.02G0049840-1C
- Sspon.02G0015750-3C
- Sspon.02G0015740-1T
- Sspon.01G0036230-1B
- Sspon.02G0049800-1C
- Sspon.02G0015710-1P
- Sspon.01G0030940-3D
- Sspon.02G0015710-2B
